A KEGG organism pathway
Organism: Cycloclasticus zancles (Prokaryotes > Bacteria > other Gammaproteobacteria > Cycloclasticus)
Projected from a reference pathway through KEGG orthologs, so not all of it need apply to this organism.

Reactions:
* 3-Vinylcatechol => 2-Hydroxy-6-oxoocta-2,4,7-trienoate. 3-Vinylcatechol + Oxygen <=> 2-Hydroxy-6-oxoocta-2,4,7-trienoate (R05404, EC 1.13.11.2). Catalysed by catechol 2,3-dioxygenase: xylE2 (CYCME_2113), xylE (CYCME_2106).
* 2-Hydroxy-6-oxoocta-2,4,7-trienoate => Acrylic acid + 2-Hydroxy-2,4-pentadienoate. 2-Hydroxy-6-oxoocta-2,4,7-trienoate + H2O <=> 2-Hydroxy-2,4-pentadienoate + Acrylic acid (R05362, EC 3.7.1.9). Catalysed by 2-hydroxymuconate-semialdehyde hydrolase: CYCME_0664, CYCME_0226, CYCME_2092.

The pathway described above: Styrene degradation - Cycloclasticus zancles
KEGG pathway cza00643
Class: Metabolism > Xenobiotics biodegradation and metabolism
